EMBL GEMs cyanobacterium PCC 7702: Transport, extracellular
Organism: cyanobacterium PCC 7702
20 reactions and 7 genes.
The model file names no subsystems; reactions are grouped by the subsystem or pathway that their identifiers have in BiGG, VMH, KEGG or MetaCyc, so a group may be only a fragment of its pathway.

reaction | equation | compartment | EC | gene rule | PMID
Acetoacetate transport via proton symport | Acetoacetate [extracellular space] + H+ [extracellular space] <-> Acetoacetate [cytosol] + H+ [cytosol] | several | - | - | -
Acetaldehyde reversible transport | Acetaldehyde [extracellular space] <-> Acetaldehyde [cytosol] | several | - | none (spontaneous) | -
L arganine reversible transport via proton symport | L-Arginine [extracellular space] + H+ [extracellular space] -> L-Arginine [cytosol] + H+ [cytosol] | several | - | WP_017319813.1 | -
Lysine/Cadaverine antiporter | 1,5-Diaminopentane [cytosol] + H+ [extracellular space] + L-Lysine [extracellular space] -> H+ [cytosol] + L-Lysine [cytosol] + 1,5-Diaminopentane [extracellular space] | several | - | - | -
Choline transport via proton symport | Choline [extracellular space] + H+ [extracellular space] <-> Choline [cytosol] + H+ [cytosol] | several | - | - | -
CO2 transporter via diffusion | CO2 [extracellular space] <-> CO2 [cytosol] | several | - | none (spontaneous) | -
Glyceraldehyde facilitated diffusion | D-Glyceraldehyde [extracellular space] <-> D-Glyceraldehyde [cytosol] | several | - | WP_017320303.1 | -
Glycerol transport via channel | Glycerol [cytosol] <-> Glycerol [extracellular space] | several | - | WP_017320303.1 | -
H2O transport via diffusion | H2O [extracellular space] <-> H2O [cytosol] | several | - | none (spontaneous) | -
H2St | Hydrogen sulfide [extracellular space] <-> Hydrogen sulfide [cytosol] | several | - | none (spontaneous) | -
Potassium reversible transport  via proton symport | H+ [extracellular space] + Potassium [extracellular space] -> H+ [cytosol] + Potassium [cytosol] | several | - | WP_017320271.1 | -
Sodium proton antiporter  HNA is 11 | Sodium [cytosol] + H+ [extracellular space] -> H+ [cytosol] + Sodium [extracellular space] | several | - | WP_017320872.1 | -
Ammonia reversible transport | Ammonium [extracellular space] <-> Ammonium [cytosol] | several | - | WP_017323112.1 (can also be spontaneous) | -
NO transport (diffusion) | Nitric oxide [extracellular space] <-> Nitric oxide [cytosol] | several | - | - | -
O2 transport  diffusion | O2 [extracellular space] <-> O2 [cytosol] | several | - | none (spontaneous) | -
Phosphate reversible transport via symport | H+ [extracellular space] + Phosphate [extracellular space] <-> H+ [cytosol] + Phosphate [cytosol] | several | - | WP_038315496.1 | -
Putrescine/ornithine antiporter | Ornithine [cytosol] + Putrescine [extracellular space] <-> Putrescine [cytosol] + Ornithine [extracellular space] | several | - | WP_017323505.1 | -
Pyridoxine transport via diffusion | Pyridoxine [extracellular space] <-> Pyridoxine [cytosol] | several | - | - | -
Spermidine transport out via proton antiport | Spermidine [cytosol] + H+ [extracellular space] -> H+ [cytosol] + Spermidine [extracellular space] | several | - | - | -
Urea transport via facilitate diffusion | Urea [extracellular space] <-> Urea [cytosol] | several | - | WP_017320303.1 | -